Pyridoxal phosphate biosynthesis in Halanaeroarchaeum sulfurireducens HSR2

Genome GCF_001011115.1 (Euryarchaeota); 2 of 8 orthologous groups present.

- SNZ1, Pyridoxal 5'-phosphate synthase subunit PdxS (COG0214; EC 4.3.3.6): HLASF_RS04985 (WP_050048268.1, 302 aa), HLASF_RS10885 (WP_050049463.1, 302 aa)
- SNZ2, Pyridoxal 5'-phosphate synthase subunit PdxT (glutamine amidotransferase) (COG0311; EC 4.3.3.6): HLASF_RS04980 (WP_050048267.1, 197 aa), HLASF_RS11335 (WP_079977884.1, 199 aa)
Not found in this genome: PdxB (COG1052), dxs (COG1154), pdxA (COG1995), pdxJ (COG0854), pdxK (COG2240), pdxH (COG0259)
